Entner-Doudoroff pathway in Oleiagrimonas soli

Class: Carbohydrate metabolism. Proteins placed by automatic annotation (unreviewed entries).

Member: phosphogluconate dehydratase (EC 4.2.1.12). Genes: edd (LF63_0109615, A0A099CUH2)
  6-phospho-D-gluconate = 2-dehydro-3-deoxy-6-phospho-D-gluconate + H2O [RHEA:17277]
